Tetrahydrofolate interconversion in Scleropages formosus

Class: One-carbon metabolism. Proteins placed by automatic annotation (unreviewed entries).

Member: glycine hydroxymethyltransferase (EC 2.1.2.1). Genes: shmt1 (A0A8C9QPN6)
  (6R)-5,10-methylene-5,6,7,8-tetrahydrofolate + glycine + H2O = (6S)-5,6,7,8-tetrahydrofolate + L-serine [RHEA:15481]
Member: methylenetetrahydrofolate reductase (NADPH) (EC 1.5.1.53); methylenetetrahydrofolate reductase [NAD(P)H] (EC 1.5.1.20). Genes: mthfr (A0A0P7WDU9)
  (6S)-5-methyl-5,6,7,8-tetrahydrofolate + NADP(+) = (6R)-5,10-methylene-5,6,7,8-tetrahydrofolate + NADPH + H(+) [RHEA:19817]
Member: methenyltetrahydrofolate cyclohydrolase (EC 3.5.4.9); formate--tetrahydrofolate ligase (EC 6.3.4.3). Genes: mthfd1 (A0A8C9RX71)
  (6R)-5,10-methenyltetrahydrofolate + H2O = (6R)-10-formyltetrahydrofolate + H(+) [RHEA:23700]
  (6S)-5,6,7,8-tetrahydrofolate + formate + ATP = (6R)-10-formyltetrahydrofolate + ADP + phosphate [RHEA:20221]
Other members. Genes: mthfd1l (A0A8C9S648), shmt2 (A0A8C9SWH8)
